FMN biosynthesis in Staphylothermus hellenicus DSM 12710

Class: Cofactor biosynthesis. Proteins placed by automatic annotation (unreviewed entries).

Sub-pathway: FMN from riboflavin (CTP route)
Step 1 of 1: CTP-dependent riboflavin kinase (EC 2.7.1.161). Genes: Shell_1267 (D7D9B7)
  riboflavin + CTP = CDP + FMN + H(+) [RHEA:25021]
